Archaeal ribosomal proteins in Gottfriedia acidiceleris LH14

Genome GCF_023115465.1 (Bacilli); 1 of 33 orthologous groups present.

- Rpl7Ae, Ribosomal protein L7Ae (RNA K-turn-binding protein) (COG1358): MY490_RS14505 (WP_025568541.1, 99 aa)
Not found in this genome: RPP1A (COG2058), RPL13 (COG4352), RPL14A (COG2163), RPL15A (COG1632), RPL18A (COG1727), RPL19A (COG2147), RPL20A (COG2157), RPL21A (COG2139), RPL24A (COG2075), RPL30E (COG1911), RPL31A (COG2097), Rpl32e (COG1717), RPL34A (COG2174), Rpl35A (COG2451), RPL43A (COG1997), RPL37A (COG2126), RPL39 (COG2167), RPL40A (COG1552), RPL42A (COG1631), RPS3A (COG1890), RPS4A (COG1471), RPS6A (COG2125), RPS8A (COG2007), RPS17A (COG1383), RPS19A (COG2238), RPS24A (COG2004), RPS25 (COG4901), RPS26B (COG4830), RPS27ae (COG1998), RPS27A (COG2051), RPS28A (COG2053), RPS30 (COG4919)
